Pathway: Lysine degradation - Candidatus Hydrogenisulfobacillus filiaventi
KEGG pathway hfv00310
Organism: Candidatus Hydrogenisulfobacillus filiaventi (Prokaryotes > Bacteria > Clostridia > Hydrogenisulfobacillus)
The steps and any description are KEGG's general ones. This genome's genes are matched to them by orthology.
Class: Metabolism > Amino acid metabolism

Reactions:
5-Aminopentanoate <=> 5-Oxopentanoate. 5-Aminopentanoate + 2-Oxoglutarate <=> 5-Oxopentanoate + L-Glutamate (R02274, EC 2.6.1.48). Catalysed by 4-aminobutyrate aminotransferase / (S)-3-amino-2-methylpropionate transaminase / 5-aminovalerate transaminase: gabT (R50_1392).
5-Oxopentanoate <=> Glutarate. 5-Oxopentanoate + NAD+ + H2O <=> Glutarate + NADH + H+ (R02401, EC 1.2.1.20). Catalysed by succinate-semialdehyde dehydrogenase / glutarate-semialdehyde dehydrogenase: gabD (R50_0059).
[Dihydrolipoyllysine-residue succinyltransferase] S-glutaryldihydrolipoyllysine => Glutaryl-CoA. Glutaryl-CoA + Enzyme N6-(dihydrolipoyl)lysine <=> CoA + [Dihydrolipoyllysine-residue succinyltransferase] S-glutaryldihydrolipoyllysine (R02571, EC 2.3.1.61). Catalysed by 2-oxoglutarate dehydrogenase E2 component (dihydrolipoamide succinyltransferase): odhB (R50_0567).
Enzyme N6-(dihydrolipoyl)lysine => Enzyme N6-(lipoyl)lysine. Enzyme N6-(dihydrolipoyl)lysine + NAD+ <=> Enzyme N6-(lipoyl)lysine + NADH + H+ (R07618, EC 1.8.1.4). Catalysed by dihydrolipoyl dehydrogenase: R50_0569, lpdV (R50_2760).
Cadaverine => 5-Aminopentanal. Cadaverine + 2-Oxoglutarate <=> 5-Aminopentanal + L-Glutamate (R12214, EC 2.6.1.82). Catalysed by putrescine aminotransferase: patA (R50_1223).
D-Lysine <=> 6-Amino-2-oxohexanoate. D-Lysine + 2-Oxo acid <=> 6-Amino-2-oxohexanoate + D-Amino acid (R02851, EC 2.6.1.21). Catalysed by D-alanine transaminase: dat (R50_0997).
